Lipid metabolism > lipid degradation > phospholipase activities > phospholipase D activities > phospholipase D (PLD-epsilon)
Acer truncatum, MapMan bin assignment (PLAZA 5.0)

Identifier: 5.7.2.4.4
Parent bin: Lipid metabolism > lipid degradation > phospholipase activities > phospholipase D activities

Genes assigned to this bin (1):
- Atru.chr1.3675
